Multi-process regulation > G-protein-dependent signalling > G-protein coupled receptor (GPCR)
Populus trichocarpa, MapMan bin assignment (PLAZA 5.0)

Identifier: 27.9.1
Parent bin: Multi-process regulation > G-protein-dependent signalling

Genes assigned to this bin (1):
- LOC7454267 (G-protein coupled receptor 1)
